Organism: Gemmobacter aquatilis. Proteins placed by automatic annotation (unreviewed entries).

Member: 3-hydroxyisobutyrate dehydrogenase (EC 1.1.1.31). Genes: SAMN04488103_102168 (A0A1H8BJA4)
  3-hydroxy-2-methylpropanoate + NAD(+) = 2-methyl-3-oxopropanoate + NADH + H(+) [RHEA:17681]

Pathway: L-valine degradation (amino-acid degradation) in Gemmobacter aquatilis.
